MapMan bin: Protein homeostasis > ubiquitin-proteasome system > ubiquitin-fold protein conjugation > SUMO conjugation (sumoylation)
Species: Sequoiadendron giganteum
Database: MapMan bin assignment (PLAZA 5.0)
Identifier: 19.2.2.2
Parent bin: Protein homeostasis > ubiquitin-proteasome system > ubiquitin-fold protein conjugation
Child terms with annotated genes: Protein homeostasis > ubiquitin-proteasome system > ubiquitin-fold protein conjugation > SUMO conjugation (sumoylation) > ubiquitin-fold protein (SUMO) (1); Protein homeostasis > ubiquitin-proteasome system > ubiquitin-fold protein conjugation > SUMO conjugation (sumoylation) > SUMO activating E1 heterodimer (2); Protein homeostasis > ubiquitin-proteasome system > ubiquitin-fold protein conjugation > SUMO conjugation (sumoylation) > SUMO chain-forming-ligase E4 enzyme (PIAL) (1)

Protein homeostasis > ubiquitin-proteasome system > ubiquitin-fold protein conjugation > SUMO conjugation (sumoylation) > ubiquitin-fold protein (SUMO) (1):
SEGI_32515

Protein homeostasis > ubiquitin-proteasome system > ubiquitin-fold protein conjugation > SUMO conjugation (sumoylation) > SUMO activating E1 heterodimer (2):
SEGI_14500, SEGI_30924

Protein homeostasis > ubiquitin-proteasome system > ubiquitin-fold protein conjugation > SUMO conjugation (sumoylation) > SUMO chain-forming-ligase E4 enzyme (PIAL) (1):
SEGI_33305
